A KEGG organism pathway
Organism: Methanoculleus submarinus (Prokaryotes > Archaea > Methanobacteriota > Methanoculleus)
Genes are placed on KEGG's reference pathway by orthology. The organism may not use every step.

[Reaction sequence 1]
1. L-Aspartate => Iminoaspartate. L-Aspartate + NAD+ <=> Iminoaspartate + NADH + H+ (R07410, EC 1.4.1.21). Catalysed by aspartate dehydrogenase: nadX (OH143_10810). Alternatively: L-Aspartate + NADP+ <=> Iminoaspartate + NADPH + H+ (R07407, EC 1.4.1.21). Catalysed by aspartate dehydrogenase: nadX.
2. Iminoaspartate => Quinolinate. Quinolinate + 2 H2O + Orthophosphate <=> Iminoaspartate + Glycerone phosphate (R04292, EC 2.5.1.72). Catalysed by quinolinate synthase: nadA (OH143_10815).
3. Quinolinate => Nicotinate D-ribonucleotide. Nicotinate D-ribonucleotide + Diphosphate + CO2 <=> Quinolinate + 5-Phospho-alpha-D-ribose 1-diphosphate (R03348, EC 2.4.2.19). Catalysed by nicotinate-nucleotide pyrophosphorylase (carboxylating): nadC (OH143_10820).
4. Nicotinate D-ribonucleotide <=> Deamino-NAD+. ATP + Nicotinate D-ribonucleotide <=> Diphosphate + Deamino-NAD+ (R03005, EC 2.7.7.1). Catalysed by nicotinamide-nucleotide adenylyltransferase: OH143_02125.
5. Deamino-NAD+ => NAD+. ATP + Deamino-NAD+ + L-Glutamine + H2O <=> AMP + Diphosphate + NAD+ + L-Glutamate (R00257, EC 6.3.5.1). Catalysed by NAD+ synthase (glutamine-hydrolysing): OH143_01395.

[Further reactions]
- Nicotinate D-ribonucleotide <=> Nicotinate. Nicotinate D-ribonucleotide + Diphosphate + ADP + Orthophosphate <=> Nicotinate + 5-Phospho-alpha-D-ribose 1-diphosphate + ATP + H2O + H+ (R01724, EC 6.3.4.21). Catalysed by nicotinate phosphoribosyltransferase: OH143_12175.
- Nicotinate D-ribonucleotide => Nicotinate D-ribonucleoside. Nicotinate D-ribonucleotide + H2O <=> Nicotinate D-ribonucleoside + Orthophosphate (R03346, EC 3.1.3.5). Catalysed by 5'-nucleotidase: OH143_12475; 5'/3'-nucleotidase: surE (OH143_01150).
- Nicotinamide D-ribonucleotide <=> NAD+. ATP + Nicotinamide D-ribonucleotide <=> Diphosphate + NAD+ (R00137, EC 2.7.7.1). Catalysed by nicotinamide-nucleotide adenylyltransferase: OH143_02125.
- NAD+ => NADP+. ATP + NAD+ <=> ADP + NADP+ (R00104, EC 2.7.1.23). Catalysed by NAD+ kinase: OH143_11565.
- Nicotinamide D-ribonucleotide => Nicotinamide-beta-riboside. Nicotinamide D-ribonucleotide + H2O <=> Nicotinamide-beta-riboside + Orthophosphate (R02323, EC 3.1.3.5). Catalysed by 5'-nucleotidase: OH143_12475; 5'/3'-nucleotidase: surE.

[Compounds on the reference map, across all species]
NAD+; NADP+; Pyruvate; Succinate; L-Aspartate; Glycerone phosphate; Fumarate; Nicotinamide; Propanoate; Succinate semialdehyde; Nicotinate; 4-Aminobutanoate; Nicotinamide D-ribonucleotide; Nicotine; Deamino-NAD+; 2,3-Dimethylmaleate; 6-Hydroxynicotinate; (S)-6-Hydroxynicotine; 2,5-Dihydroxypyridine; Nicotinate D-ribonucleotide; 6-Hydroxypseudooxynicotine; Maleic acid; Maleamate; Methylitaconate; 1-Methylnicotinamide; 2-Methyleneglutarate; (R)-6-Hydroxynicotine; 2,6-Dihydroxypyridine; Nicotinamide-beta-riboside; 2,3,6-Trihydroxypyridine; (2R,3S)-2,3-Dimethylmalate; Quinolinate; 6-Oxo-1,4,5,6-tetrahydronicotinate; Nicotinurate; Iminoaspartate; Nicotinate D-ribonucleoside; N1-Methyl-2-pyridone-5-carboxamide; N1-Methyl-4-pyridone-5-carboxamide; 1-Methylpyrrolinium; 2,6-Dihydroxynicotinate; 2,6-Dihydroxypseudooxynicotine; 4-Methylaminobutyrate; 2,6-Dihydroxy-N-methylmyosmine; Blue pigment; 2-Formylglutarate; (R)-Nicotine; (S)-2-(Hydroxymethyl)glutarate; N-Formylmaleamic acid; 4-Oxo-1-(3-pyridyl)-1-butanone; 3-Succinoylpyridine; 6-Hydroxy-3-succinoylpyridine; Pseudooxynicotine; 3,3'-Bipyridine-2,2',5,5',6,6'-hexol; 5-(N-Methyl-4,5-dihydro-1H-pyrrol-2-yl)pyridin-2-ol; N-Methylmyosmine

Name of this pathway: Nicotinate and nicotinamide metabolism - Methanoculleus submarinus
KEGG pathway msum00760
Class: Metabolism > Metabolism of cofactors and vitamins

[Related pathways]
- Citrate cycle (TCA cycle); Alanine, aspartate and glutamate metabolism; Tryptophan metabolism; Pyruvate metabolism; C5-Branched dibasic acid metabolism
